Galactose metabolism - Methanogenium organophilum
KEGG pathway mou00052
Organism: Methanogenium organophilum (Prokaryotes > Archaea > Methanobacteriota > Methanogenium)
The steps and any description are KEGG's general ones. This genome's genes are matched to them by orthology.
Class: Metabolism > Carbohydrate metabolism

Reactions
UDP-alpha-D-galactose <=> UDP-glucose. UDP-glucose <=> UDP-alpha-D-galactose (R00291, EC 5.1.3.2). Catalysed by UDP-glucose 4-epimerase: OU421_09245.
D-Glucose 1-phosphate <=> UDP-glucose. UTP + D-Glucose 1-phosphate <=> Diphosphate + UDP-glucose (R00289, EC 2.7.7.9). Catalysed by UTP--glucose-1-phosphate uridylyltransferase: OU421_12390.
D-Glucose 1-phosphate <=> alpha-D-Glucose 6-phosphate (R00959, EC 5.4.2.2). Catalysed by phosphomannomutase / phosphoglucomutase: glmM (OU421_09645).
